Exchange and demand reactions in Photobacterium jeanii R 40508
Subsystem of EMBL GEMs Photobacterium jeanii R 40508, a genome-scale metabolic model of Photobacterium jeanii R 40508. It holds 259 reactions.

Boundary reactions, extracellular space, both ways: (S)-Propane-1,2-diol; D-Glucose; H2O; 1,4-alpha-D-glucan; 2',3'-Cyclic AMP; 2',3'-Cyclic CMP; 2',3'-Cyclic GMP; 2',3'-Cyclic UMP; 2,3-diaminopropionate; H+; 2 Hydroxymethyl phenol; 2-Phosphoglycolate; D-Glycerate 2-phosphate; 3,4-Dihydroxyphenylacetaldehyde; L-Leucine; 3'-AMP; 3'-cmp; 3'-GMP; 3 Hydroxyphenylacetic acid; 3-Methylbutanoic acid; L-alanine-D-glutamate-meso-2,6-diaminoheptanedioate; 3-Phospho-D-glycerate; 3'-UMP; L-Alanine; 4-Hydroxy-L-threonine; Chloride; L-alanine-D-glutamate-meso-2,6-diaminoheptanedioate-D-alanine; Dextrin; Starch; L-Arabinose; 4-Aminobutanoate; Acetaldehyde; N-Acetyl-D-galactosamine 1-phosphate; N-Acetyl-D-glucosamine 1-phosphate; N-Acetyl-D-glucosamine; Acetate; Choline; Phosphate; O-Acetyl-L-serine; Adenosine; Ammonium; Adenine; Agmatine; L-Malate; D-Alanyl-D-alanine; L-Asparagine; L-Cysteine; D-Alanine; L-Glutamine; Glycine; L-Serine; L-Threonine; L-Arginine; AMP; Cys-Gly; Maltose; Maltotriose; Amylose (n=300 repeat units, alpha-1,4-glc); N-Acetyl-D-glucosamine(anhydrous)N-Acetylmuramic acid; D Arabinose; Fe3+; Arbutin; L-Lysine; Ornithine; L-Aspartate; Arsenite; Arsenate; Potassium; L-Proline; Cellobiose; Methanol; Alpha Methyl D glucoside; Beta Methylglucoside; Butyrate (n-C4:0); Calcium; Catechol; Choline sulfate; N,N'-diacetylchitobiose; Citrate; Magnesium; Mn2+; Co2+; Zinc; Succinate; Formate; Cold adapted KDO(2)-lipid (A); Oxalate; CMP; CO2; Coenzyme A; Core oligosaccharide lipid A; Cytosine; Cu2+; Hydrogen cyanide; O2; L-Glutamate; Cytidine; Diacetyl; Deoxyadenosine; Deoxyinosine; DAMP; Decanoate (n-C10:0); DCMP; Deoxycytidine; Dodecanoate (n-C12:0); 2-Dehydro-3-deoxy-D-gluconate; DGMP; Deoxyguanosine; DIMP; D-Lactate; Dimethyl sulfide; Dimethyl sulfoxide; Dopamine; DTMP; DUMP; Deoxyuridine; Phosphoethanolamine KDO(2)-lipid (A); Hexadecanoate (n-C16:0); Hexadecenoate (n-C16:1); Octadecanoate (n-C18:0); Octadecenoate (n-C18:1); Tetradecanoate (n-C14:0); Ethanolamine; Ethanol; H2; Formaldehyde; Fe2+; Enterochelin; Fe-enterobactin; Formamide; D-Fructose; D-Fructuronate; Fumarate; D-Glucose 1-phosphate; Sn-Glycero-3-phosphocholine; Sn-Glycero-3-phosphoethanolamine; Glycerophosphoglycerol; Sn-Glycero-3-phospho-1-inositol; Glycerophosphoserine; Alpha-D-Galactose 1-phosphate; D-Galactose; Beta D-Galactose; Galactitol; Reduced glutathione; D-Gluconate; D-Glucuronate 1-phosphate; D-Glucuronate; Glycerol 3-phosphate; D-Glyceraldehyde; Glycine betaine.

Boundary reactions, extracellular space, both ways: Glycerol 2-phosphate; Glycolate; Glycogen (n=1500 repeat units) (glc alpha 1,4/6 glc); Glycerol; GMP; Guanosine; Oxidized glutathione; Hydrogen peroxide; Guanine; Hydrogen sulfide; L-Histidine; L-Homoserine; 4-Hydroxyphenylacetate; Hydroquinone; Hypoxanthine; Hexanoate (n-C6:0); Taurine; Isobutyrate; L-Isoleucine; IMP; Indole; Myo-Inositol; KDO(2)-lipid IV(A); Lactose; L-alanine-D-glutamate; L-alanine-L-glutamate; KDO(2)-lipid (A); Lipoate; L-Lactate; Laminaribiose; Laminarin (n=30 repeat units, beta -1,3 glc); Maltohexaose; Maltopentaose; Maltotetraose; D-Mannose; Melibiose; L-Methionine; Molybdate; Undecaprenyl diphosphate; Methanesulfonate; Nitrous oxide; Nitrogen; Nicotinate; NMN; Nitrite; UMP; N Ribosylnicotinamide C11H15N2O5; Nitrate; Nitric oxide; Uridine; Octanoate (n-C8:0); Phenylacetaldehyde; (R)-Pantothenate; Propanal; Propionate (n-C3:0); Phenylpropanoate; L-Prolinylglycine; O-Phospho-L-serine; Putrescine; Pyridoxine; Pyruvate; Quinate; UDPglucose; Sulfate; L-Tryptophan; L-Tyrosine; L-Valine; Alpha-D-Ribose 5-phosphate; Raffinose; Spermidine; Thiocyanate; UDPgalactose; Urea; D-Ribose; Salmochelin-S4-Fe-III; Salmochelin-S4; Salicin; Sulfite; Sulfur; Sucrose; D-tartrate; Tetrathionate; Thiamin; Thymidine; L-Threonine O-3-phosphate; Trimethylamine; Trimethylamine N-oxide; Toluene; Trehalose; Thiosulfate; Tetradecenoate (n-C14:1); Phosphotyrosine; UDP-N-acetyl-D-glucosamine; Undecaprenyl phosphate; UDP-N-acetyl-D-galactosamine; UDP-D-glucuronate; Uracil; Xanthine; Xanthosine 5'-phosphate; Xanthosine.

Boundary reactions, cytosol, leaves the system: 2-Octaprenyl-6-hydroxyphenol; P-Cresol; 4-Hydroxy-benzyl alcohol; 5'-deoxyribose; Bis-molybdopterin guanine dinucleotide; Heme O; Lipoate (protein bound); (2R,4S)-2-methyl-2,3,3,4-tetrahydroxytetrahydrofuran; Siroheme.